A KEGG organism pathway
Organism: Streptomyces camelliae (Prokaryotes > Bacteria > Actinomycetota > Streptomyces)
The steps and any description are KEGG's general ones. This genome's genes are matched to them by orthology.

Reaction sequence 1 (genes listed for only part of it):
Step 1: L-Lysine => 5-Aminopentanamide. L-Lysine + Oxygen <=> 5-Aminopentanamide + CO2 + H2O (R00449, EC 1.13.12.2). Catalysed by lysine 2-monooxygenase: O1G22_34520.
Step 2: 5-Aminopentanamide => 5-Aminopentanoate. 5-Aminopentanamide + H2O <=> 5-Aminopentanoate + Ammonia (R02273, EC 3.5.1.30). Catalysed by 5-aminopentanamidase: O1G22_34515.
Step 3: 5-Aminopentanoate <=> 5-Oxopentanoate. 5-Aminopentanoate + 2-Oxoglutarate <=> 5-Oxopentanoate + L-Glutamate (R02274, EC 2.6.1.48). Catalysed by 4-aminobutyrate aminotransferase / (S)-3-amino-2-methylpropionate transaminase / 5-aminovalerate transaminase: gabT (O1G22_12155).
Step 4: 5-Oxopentanoate <=> Glutarate. 5-Oxopentanoate + NAD+ + H2O <=> Glutarate + NADH + H+ (R02401, EC 1.2.1.20). Catalysed by succinate-semialdehyde dehydrogenase / glutarate-semialdehyde dehydrogenase: O1G22_11625, O1G22_16635, O1G22_35780.
Step 5: Glutarate + 2-Oxoglutarate => (S)-2-Hydroxyglutarate + Succinate. Reaction R12216. No gene is listed for this step.
Step 6: (S)-2-Hydroxyglutarate => 2-Oxoglutarate. (S)-2-Hydroxyglutarate + Quinone <=> 2-Oxoglutarate + Hydroquinone (R12217, EC 1.1.5.13). Catalysed by (S)-2-hydroxyglutarate dehydrogenase: lhgO (O1G22_22250).
Step 7: From the product of step 4: Glutarate => Glutaryl-CoA. Reaction R13035. No gene is listed for this step.
Step 8: Glutaryl-CoA => Crotonoyl-CoA. Glutaryl-CoA + Electron-transferring flavoprotein <=> Crotonoyl-CoA + Reduced electron-transferring flavoprotein + CO2 (R02488, EC 1.3.8.6). Catalysed by glutaryl-CoA dehydrogenase: O1G22_32870.
Step 9: Crotonoyl-CoA => (S)-3-Hydroxybutanoyl-CoA. (S)-3-Hydroxybutanoyl-CoA <=> Crotonoyl-CoA + H2O (R03026, EC 4.2.1.17). Catalysed by enoyl-CoA hydratase: O1G22_13405; 3-hydroxyacyl-CoA dehydrogenase / enoyl-CoA hydratase / 3-hydroxybutyryl-CoA epimerase: O1G22_07085.
Step 10: (S)-3-Hydroxybutanoyl-CoA <=> Acetoacetyl-CoA. (S)-3-Hydroxybutanoyl-CoA + NAD+ <=> Acetoacetyl-CoA + NADH + H+ (R01975, EC 1.1.1.35). Catalysed by 3-hydroxyacyl-CoA dehydrogenase / enoyl-CoA hydratase / 3-hydroxybutyryl-CoA epimerase: O1G22_07085.
Step 11: Acetoacetyl-CoA => Acetyl-CoA. 2 Acetyl-CoA <=> CoA + Acetoacetyl-CoA (R00238, EC 2.3.1.9). Catalysed by acetyl-CoA C-acetyltransferase: O1G22_07090, O1G22_13710, O1G22_25050, O1G22_37575.

Further reactions:
- Enzyme N6-(dihydrolipoyl)lysine => Enzyme N6-(lipoyl)lysine. Enzyme N6-(dihydrolipoyl)lysine + NAD+ <=> Enzyme N6-(lipoyl)lysine + NADH + H+ (R07618, EC 1.8.1.4). Catalysed by dihydrolipoyl dehydrogenase: lpdA (O1G22_11435), lpdA (O1G22_30290).
- (S)-5-Amino-3-oxohexanoic acid => Acetoacetate + L-3-Aminobutyryl-CoA. (S)-5-Amino-3-oxohexanoic acid + Acetyl-CoA <=> L-3-Aminobutyryl-CoA + Acetoacetate (R10564, EC 2.3.1.247). Catalysed by 3-keto-5-aminohexanoate cleavage enzyme: O1G22_43575.
- 4-Trimethylammoniobutanal => 4-Trimethylammoniobutanoate. 4-Trimethylammoniobutanal + NAD+ + H2O <=> 4-Trimethylammoniobutanoate + NADH + H+ (R03283, EC 1.2.1.3). Catalysed by aldehyde dehydrogenase (NAD+): O1G22_15925, O1G22_18695, O1G22_29420, O1G22_33135, O1G22_37735.

This pathway is Lysine degradation - Streptomyces camelliae.
KEGG pathway scaj00310
Class: Metabolism > Amino acid metabolism
